# amino sugar metabolic pathway

Organism: Mus musculus
Source: Rat Genome Database Pathway Ontology annotations
Evidence codes: IEA electronic annotation; ISO sequence orthology

Those metabolic reactions involved in the synthesis, utilization and/or degradation of amino sugars. An amino sugar has an amino group substituent in place of a hydroxyl group. Amino sugars are important constituents of a variety of polysaccharides and glycoproteins.

Genes annotated directly (1):
- Slc17a5 (solute carrier family 17 (anion/sugar transporter), member 5): ISO from SMPDB

Genes annotated directly: IEA from KEGG (33):
- Chi3l1 (chitinase 3 like 1)
- Chia1 (chitinase, acidic 1)
- Cmah (cytidine monophospho-N-acetylneuraminic acid hydroxylase)
- Cyb5r1 (cytochrome b5 reductase 1)
- Cyb5r2 (cytochrome b5 reductase 2)
- Cyb5r3 (cytochrome b5 reductase 3)
- Fcsk (fucose kinase)
- Fpgt (fucose-1-phosphate guanylyltransferase)
- Gale (galactose-4-epimerase, UDP)
- Galk1 (galactokinase 1)
- Galk2 (galactokinase 2)
- Galt (galactose-1-phosphate uridyl transferase)
- Gck (glucokinase)
- Gfpt2 (glutamine fructose-6-phosphate transaminase 2)
- Gfus (GDP-L-fucose synthase)
- Gmds (GDP-mannose 4, 6-dehydratase)
- Gmppa (GDP-mannose pyrophosphorylase A)
- Gmppb (GDP-mannose pyrophosphorylase B)
- Gnpda2 (glucosamine-6-phosphate deaminase 2)
- Gpi1 (glucose-6-phosphate isomerase 1)
- Hexb (hexosaminidase B)
- Hk2 (hexokinase 2)
- Hk3 (hexokinase 3)
- Hkdc1 (hexokinase domain containing 1)
- Mpi (mannose phosphate isomerase)
- Pgm1 (phosphoglucomutase 1)
- Pgm2 (phosphoglucomutase 2)
- Pmm1 (phosphomannomutase 1)
- Pmm2 (phosphomannomutase 2)
- Uap1l1 (UDP-N-acetylglucosamine pyrophosphorylase 1 like 1)
- Ugdh (UDP-glucose dehydrogenase)
- Ugp2 (UDP-glucose pyrophosphorylase 2)
- Uxs1 (UDP-glucuronate decarboxylase 1)

Genes annotated directly: IEA from KEGG; ISO from SMPDB (16):
Amdhd2, Chit1, Cmas, Gfpt1, Gne, Gnpda1, Gnpnat1, Hexa, Hk1, Nagk, Nanp, Nans, Npl, Pgm3, Renbp, Uap1

Further genes annotated to more specific terms (2):
Oga Ogt

Identifier: PW:0000152
Parent terms: is a carbohydrate metabolic pathway
Child terms with annotated genes: hexosamine metabolic pathway (7)
